Choline degradation in Lacrimispora algidixylanolytica

Class: Amine and polyamine metabolism. Proteins placed by automatic annotation (unreviewed entries).

Member: choline trimethylamine-lyase (EC 4.3.99.4). Genes: cutC (BET01_01865, A0A419TCB5)
  choline = trimethylamine + acetaldehyde [RHEA:35095]
Member. Genes: cutD (BET01_01860, A0A419TCC9)
  glycyl-[protein] + reduced [flavodoxin] + S-adenosyl-L-methionine = glycin-2-yl radical-[protein] + semiquinone [flavodoxin] + 5'-deoxyadenosine + L-methionine + H(+) [RHEA:61976]
